Galactose metabolism in Nitrospira defluvii

Class: Carbohydrate metabolism. Proteins placed by automatic annotation (unreviewed entries).

Member: UDP-glucose 4-epimerase (EC 5.1.3.2). Genes: galE (NIDE3176, D8PHY3)
  UDP-alpha-D-glucose = UDP-alpha-D-galactose [RHEA:22168]
Other members. Genes: galT (NIDE3393, D8PIJ2)
